# MLOC_79754 targets

Organism: Hordeum vulgare
Source: PlantRegMap
Method: promoter motif matches that lie in conserved elements or pass the FunTFBS conservation filter

Targets with a functional binding site (FunTFBS) (14):
MLOC_17308, MLOC_18529, MLOC_20165, MLOC_4480, MLOC_4701, MLOC_4996, MLOC_55830, MLOC_59964, MLOC_60828, MLOC_63104, MLOC_66636, MLOC_69192, MLOC_74911, MLOC_9378

Targets with a motif in a conserved element (16):
EPlHVUG00000010021, EPlHVUG00000010056, EPlHVUG00000010063, EPlHVUG00000010071, MLOC_51412, MLOC_6027, MLOC_6062, MLOC_63282, MLOC_64277, MLOC_6447, MLOC_65429, MLOC_6606, MLOC_67686, MLOC_69480, MLOC_69867, MLOC_7637
